Peptide metabolism in Campylobacter rectus RM3267
Subsystem of AGORA2 Campylobacter rectus RM3267, a genome-scale metabolic model of Campylobacter rectus RM3267, version 2.01. It holds 18 reactions and 5 genes.

1. Hydrolysis of L-alanyl-L-aspartate, EC 3.4.11.23
   L-alanyl-L-aspartate + H2O <-> L-alanine + L-aspartate  (cytosol)
   Genes: g.2258.peg.778 or g.2258.peg.950 or g.2258.peg.2813 or g.2258.peg.474 or g.2258.peg.2452

2. Hydrolysis of L-alanyl-L-glutamine, EC 3.4.11.23
   L-alanyl-L-glutamine + H2O <-> L-alanine + L-glutamine  (cytosol)
   Genes: g.2258.peg.778 or g.2258.peg.950 or g.2258.peg.2813 or g.2258.peg.474 or g.2258.peg.2452

3. Hydrolysis of L-alanyl-L-glutamate, EC 3.4.11.23
   L-alanyl-L-glutamate + H2O <-> L-alanine + L-glutamate  (cytosol)
   Genes: g.2258.peg.778 or g.2258.peg.950 or g.2258.peg.2813 or g.2258.peg.474 or g.2258.peg.2452

4. Hydrolysis of L-alanylglycine, EC 3.4.11.23
   L-alanylglycine + H2O <-> L-alanine + Glycine  (cytosol)
   Genes: g.2258.peg.778 or g.2258.peg.950 or g.2258.peg.2813 or g.2258.peg.474 or g.2258.peg.2452

5. Hydrolysis of L-alanyl-L-histidine, EC 3.4.11.23
   L-alanyl-L-histidine + H2O <-> L-alanine + L-histidine  (cytosol)
   Genes: g.2258.peg.778 or g.2258.peg.950 or g.2258.peg.2813 or g.2258.peg.474 or g.2258.peg.2452

6. Hydrolysis of L-alanyl-L-leucine, EC 3.4.11.23
   L-alanyl-L-leucine + H2O <-> L-alanine + L-leucine  (cytosol)
   Genes: g.2258.peg.778 or g.2258.peg.950 or g.2258.peg.2813 or g.2258.peg.474 or g.2258.peg.2452

7. Hydrolysis of L-alanyl-L-threonine, EC 3.4.11.23
   L-alanyl-L-threonine + H2O <-> L-alanine + L-threonine  (cytosol)
   Genes: g.2258.peg.778 or g.2258.peg.950 or g.2258.peg.2813 or g.2258.peg.474 or g.2258.peg.2452

8. Hydrolysis of L-methionyl-L-alanine, EC 3.4.11.23
   H2O + L-methionyl-L-alanine <-> L-alanine + L-methionine  (cytosol)
   Genes: g.2258.peg.778 or g.2258.peg.950 or g.2258.peg.2813 or g.2258.peg.474 or g.2258.peg.2452

9. Hydrolysis of Glycyl-L-methionine, EC 3.4.11.23
   Glycyl-L-methionine + H2O <-> Glycine + L-methionine  (cytosol)
   Genes: g.2258.peg.778 or g.2258.peg.950 or g.2258.peg.2813 or g.2258.peg.474 or g.2258.peg.2452

10. Hydrolysis of Glycyl-L-asparagine, EC 3.4.11.23
   Glycyl-L-asparagine + H2O <-> L-asparagine + Glycine  (cytosol)
   Genes: g.2258.peg.778 or g.2258.peg.950 or g.2258.peg.2813 or g.2258.peg.474 or g.2258.peg.2452

11. Hydrolysis of Glycyl-L-aspartate, EC 3.4.11.23
   Glycyl-L-aspartate + H2O <-> L-aspartate + Glycine  (cytosol)
   Genes: g.2258.peg.778 or g.2258.peg.950 or g.2258.peg.2813 or g.2258.peg.474 or g.2258.peg.2452

12. Hydrolysis of Glycyl-L-glutamine, EC 3.4.11.23
   Glycyl-L-glutamine + H2O <-> L-glutamine + Glycine  (cytosol)
   Genes: g.2258.peg.778 or g.2258.peg.950 or g.2258.peg.2813 or g.2258.peg.474 or g.2258.peg.2452

13. Hydrolysis of Glycyl-L-glutamate, EC 3.4.11.23
   Glycyl-L-glutamate + H2O <-> L-glutamate + Glycine  (cytosol)
   Genes: g.2258.peg.778 or g.2258.peg.950 or g.2258.peg.2813 or g.2258.peg.474 or g.2258.peg.2452

14. Hydrolysis of Glycylleucine, EC 3.4.11.2
   Glycylleucine + H2O <-> Glycine + L-leucine  (cytosol)
   Genes: g.2258.peg.778 or g.2258.peg.950 or g.2258.peg.2813 or g.2258.peg.474 or g.2258.peg.2452

15. Hydrolysis of Glycylphenylalanine, EC 3.4.11.2
   Glycylphenylalanine + H2O <-> Glycine + L-phenylalanine  (cytosol)
   Genes: g.2258.peg.778 or g.2258.peg.950 or g.2258.peg.2813 or g.2258.peg.474 or g.2258.peg.2452

16. Hydrolysis of Prolylglycine, EC 3.4.13.18
   Glycylproline + H2O <-> Glycine + L-proline  (cytosol)
   Genes: g.2258.peg.778 or g.2258.peg.950 or g.2258.peg.2813 or g.2258.peg.474 or g.2258.peg.2452

17. Hydrolysis of Glycyl-L-tyrosine, EC 3.4.11.23
   Glycyl-L-tyrosine + H2O <-> Glycine + L-tyrosine  (cytosol)
   Genes: g.2258.peg.778 or g.2258.peg.950 or g.2258.peg.2813 or g.2258.peg.474 or g.2258.peg.2452

18. Gly-Cys aminopeptidase
   Gly-Cys + H2O -> L-cysteine + Glycine  (cytosol)
   Genes: g.2258.peg.778 or g.2258.peg.950 or g.2258.peg.2813 or g.2258.peg.474 or g.2258.peg.2452